Glyoxylate cycle in Agrobacterium tomkonis CFBP 6623

Class: Carbohydrate metabolism. Proteins placed by automatic annotation (unreviewed entries).

Sub-pathway: (S)-malate from isocitrate
Step 2 of 2: malate synthase (EC 2.3.3.9). Genes: glcB (AGR3A_Cc10006, A0A1S7NJJ6)
  glyoxylate + acetyl-CoA + H2O = (S)-malate + CoA + H(+) [RHEA:18181]
